EMBL GEMs Brachybacterium muris UCD AY4, a genome-scale metabolic model of Brachybacterium muris UCD AY4: subsystems with one or two reactions
The model file names no subsystems; reactions are grouped by the subsystem or pathway that their identifiers have in BiGG, VMH, KEGG or MetaCyc, so a group may be only a fragment of its pathway.

Aromatic Acid Breakdown
1. HPA permease (3HOXPACt2pp)
   H+ [periplasm] + 3 Hydroxyphenylacetic acid [periplasm] → H+ [cytosol] + 3 Hydroxyphenylacetic acid [cytosol]
   Genes: WP_017823445.1
2. HPA monooxygenase (3HPAOX), EC 1.14.14.9
   H+ + NADH + O2 + 3 Hydroxyphenylacetic acid → H2O + NAD+ + 3-4-Dihydroxyphenylacetate  (cytosol)
   Genes: WP_017824197.1 and WP_031307284.1

Aromatic Compounds Degradation, B Ketoadipate pathway
1. 3-oxoadipate CoA-transferase (3OADPCOAT), EC 2.8.3.6
   Succinyl-CoA + 3-Oxoadipate → 3-Oxoadipyl-CoA + Succinate  (cytosol)

Benzoate degradation
1. 3-oxoadipyl-CoA thiolase (3OXCOAT), EC 2.3.1.174
   CoA + 3-Oxoadipyl-CoA → Acetyl-CoA + Succinyl-CoA  (cytosol)
   Genes: WP_017823009.1

Tyrosine metabolism
1. 5 carboxymethyl 2 hydroxymuconate delta isomerase (5CM2HMUDI), EC 5.3.3.10
   5-Carboxymethyl-2-hydroxymuconate → 5-Carboxy-2-oxohept-3-enedioate  (cytosol)
2. 2-hydroxyhepta-2,4-diene-1,7-dioate isomerase (HHDDI)
   2-Hydroxyhepta-2-4-dienedioate ⇌ 2-Oxohept-3-ene-1,7-dioate  (cytosol)
   Genes: WP_017822852.1 or WP_017824146.1

Lipids
1. Acetyl CoA C acyltransferase  decanoyl CoA (ACACT5r_1), EC 2.3.1.16
   Acetyl-CoA + Decanoyl CoA ⇌ 3-Oxododecanoyl-CoA + CoA  (cytosol)
   Genes: WP_017823009.1
2. Acyl CoA dehydrogenase  decanoyl CoA (ACOAD4_1), EC 1.1.1, 1.3.99.3
   NAD+ + Decanoyl CoA ⇌ Trans-Dec-2-enoyl-CoA + H+ + NADH  (cytosol)

Aminosugars metabolism
1. Phosphoacetylglucosamine mutase (ACGAMPM), EC 5.4.2.3
   N-Acetyl-D-glucosamine 6-phosphate ⇌ N-Acetyl-D-glucosamine 1-phosphate  (cytosol)
   Genes: WP_017824565.1

Carbohydrate Metabolism
1. Acetolactate decarboxylase (ACLDC), EC 4.1.1.5
   (S)-2-Acetolactate + H+ → CO2 + R Acetoin  (cytosol)

Vitamins & Cofactor Biosynthesis
1. [acyl-carrier-protein] phosphodiesterase (ACPpds), EC 3.1.4.14
   Acyl carrier protein + H2O → Apoprotein + H+ + Pantetheine 4'-phosphate  (cytosol)
   Genes: WP_017823710.1

Propanoate metabolism
1. Acetyl-CoA synthase (propionate) (ACS2), EC 6.2.1.17
   ATP + CoA + Propionate (n-C3:0) → AMP + Propanoyl-CoA + Diphosphate  (cytosol)
   Genes: WP_042342867.1
2. (S)-Methylmalonate semialdehyde:NAD+ oxidoreductase (CoA-propanoylating) (MMTSAO), EC 1.2.1.27
   CoA + NAD+ + (S)-Methylmalonate semialdehyde → CO2 + NADH + Propanoyl-CoA  (cytosol)
   Genes: WP_017823439.1

Nucleotides
1. Adenylate kinase (d form) (ADKd)
   DAMP + DATP ⇌ 2 DADP  (cytosol)
   Genes: WP_017824541.1

IMP Biosynthesis
1. Phosphoribosylaminoimidazole carboxylase (AIRCr), EC 4.1.1.21
   5-amino-1-(5-phospho-D-ribosyl)imidazole + CO2 ⇌ 5-amino-1-(5-phospho-D-ribosyl)imidazole-4-carboxylate + H+  (cytosol)
   Genes: (WP_017823747.1 and WP_017823778.1) or (WP_017823777.1 and WP_017823778.1)

Purine metabolism
1. Allantoin transport in via proton symport (ALLTNt2r)
   Allantoin [extracellular space] + H+ [extracellular space] ⇌ Allantoin [cytosol] + H+ [cytosol]
   Genes: WP_017823412.1
2. Nucleoside diphosphate kinase  ATPIDP (NDPK9), EC 2.7.4.6
   ATP + IDP → ADP + ITP  (cytosol)
   Genes: WP_017822828.1

Ubiquinone Biosynthesis
1. S-adenosylmethione:2-demthylmenaquinone methyltransferase (menaquinone 8) (AMMQT8)
   2-Demethylmenaquinone 8 + S-Adenosyl-L-methionine + H+ → S-Adenosyl-L-homocysteine + Menaquinol 8  (cytosol)
   Genes: WP_017824177.1

Glycine, serine and threonine metabolism
1. Betaine-aldehyde dehydrogenase (BETALDHx), EC 1.2.1.8
   Betaine aldehyde + H2O + NAD+ → Glycine betaine + 2 H+ + NADH  (cytosol)
   Genes: WP_017823490.1
2. Glycine-cleavage complex (GCCa), EC 1.4.4.2
   Glycine + H+ + Lipoylprotein → CO2 + S Aminomethyldihydrolipoylprotein  (cytosol)
   Genes: WP_017822917.1

Alternate Carbon and Nitrogen source, Amines and Polyamines Metabolism
1. Betaine-aldehyde dehydrogenase (BETALDHy), EC 1.2.1.8
   Betaine aldehyde + H2O + NADP+ → Glycine betaine + 2 H+ + NADPH  (cytosol)
   Genes: WP_017823490.1

Aromatic Compound degradation
1. Benzoylsuccinyl-CoA thiolase (BSCT)
   CoA + 4 H+ + O-Succinylbenzoyl-CoA ⇌ Succinyl-CoA + Benzoyl-CoA  (cytosol)
2. Succinyl:benzoate CoA transferase (SUCBZT1)
   4 H+ + Succinyl-CoA + Benzoate ⇌ Succinate + Benzoyl-CoA  (cytosol)

Cellulose Metabolism
1. Celluase (CELASE2)
   2 H2O + Cellulose (n=6 repeating units) → 3 Cellobiose  (cytosol)

Other Amino Acid Metabolism
1. Choline dehydrogenase (CHOLD), EC 1.1.1.1
   Choline + NAD+ → Betaine aldehyde + H+ + NADH  (cytosol)

Membrane bioenergetics
1. Menauinol oxidase  72 protons (CYTB_B3)
   4 H+ [cytosol] + 0.5 O2 [cytosol] + Menaquinol 7 [cytosol] → H2O [cytosol] + 4 H+ [extracellular space] + Menaquinone 7 [cytosol]
2. NADH dehydrogenase  Menaquinone 7  no proton (NADH4)
   H+ + NADH + Menaquinone 7 → NAD+ + Menaquinol 7  (cytosol)
   Genes: WP_017823824.1

Pyrimidine metabolism
1. DCTP deaminase (DCTPD2), EC 3.5.4.13
   CTP + H+ + H2O → Ammonium + UTP  (cytosol)
   Genes: WP_017824388.1
2. Thymidylate synthase (FAD dependent) (TMDS3), EC 2.1.1.148
   DUMP + H+ + 5,10-Methylenetetrahydrofolate + NADPH → DTMP + NADP+ + 5,6,7,8-Tetrahydrofolate  (cytosol)
   Genes: WP_017822769.1

Folate biosynthesis
1. Dihydroneopterin aldolase (DHNPA_1)
   Dihydroneopterin → Glycolaldehyde + 2 Amino 4 hydroxy 6 hydroxymethyl 7 8 dihydropteridine  (cytosol)
   Genes: WP_017822870.1
2. PABB, EC 2.6.1.85
   Chorismate + Ammonium → 4-amino-4-deoxychorismate + H2O  (cytosol)

UTP/CTP de novo Synthesis
1. DHORD3, EC 1.3.3.1
   (S)-Dihydroorotate + Menaquinone 6 ⇌ Orotate + Menaquinol 6  (cytosol)
   Genes: WP_017822501.1

Valine, leucine and isoleucine degradation
1. 3-hydroxyacyl-CoA dehydratase (3-hydroxyisobutyryl-CoA) (mitochondria) (ECOAH12), EC 4.2.1.17
   H2O + 2-Methylprop-2-enoyl-CoA → (S)-3-Hydroxyisobutyryl-CoA  (cytosol)

Fatty acid synthesis
1. Fatty acid biosynthesis (n-C20:0) (FASC200ACP)
   3 H+ + Malonyl-[acyl-carrier protein] + 2 NADPH + Octadecanoyl-ACP (n-C18:0ACP) → Acyl carrier protein + CO2 + H2O + 2 NADP+ + Eicosanoyl-ACP (n-C20:0)  (cytosol)

Fructose and mannose metabolism
1. D Fructose 1 phosphate D glyceraldehyde 3 phosphate lyase (FBA2), EC 4.1.2.13
   D-Fructose 1-phosphate ⇌ Dihydroxyacetone phosphate + D-Glyceraldehyde  (cytosol)
   Genes: WP_017824240.1
2. D sorbitol dehydrogenase  D fructose producing (SBTD_D2), EC 1.1.1.15
   NAD+ + D-Sorbitol → D-Fructose + H+ + NADH  (cytosol)
   Genes: WP_017823074.1

One carbon pool by folate
1. Glycine cleavage complex (GCCb), EC 2.1.2.10
   5,6,7,8-Tetrahydrofolate + S Aminomethyldihydrolipoylprotein → 5,10-Methylenetetrahydrofolate + Ammonium + Dihydrolipolprotein  (cytosol)
   Genes: WP_017822919.1 or (WP_017822918.1 and WP_017822919.1)

Galactose metabolism
1. Beta-glucuronidase (tryptophanyl) (GLCAASE3)
   H2O + Tryptophanyl-beta-D-glucuronide → D-Glucuronate + H+ + L-Tryptophan  (cytosol)
   Genes: WP_042342702.1
2. Glucuronosyltransferase (tryptophanyl) (GLCURT)
   L-Tryptophan + UDP-D-glucuronate ⇌ UDP + Tryptophanyl-beta-D-glucuronide  (cytosol)

Glucan Metabolism
1. Glucan hydrolysis by beta-1,4- and beta-1,3 glucosidase (GLS)
   3 H2O + Beta-1,3/1,4-glucan (Barley, n=4, Glc beta1->3,4 Glc) → 4 D-Glucose  (cytosol)
   Genes: WP_017823057.1 or WP_017824829.1
2. Glucan hydrolysis by beta-1,4- and beta-1,3 glucosidase (GLS2)
   5 H2O + Beta-1,3/1,4-glucan (Barley, n=6, Glc beta1->3,4 Glc) → 6 D-Glucose  (cytosol)
   Genes: WP_017823057.1 or WP_017824829.1

Glycine, serine, alanine, and threonine metabolism
1. Glycine C acetyltransferase  irreversible (GLYATi), EC 2.3.1.37
   L-2-Amino-3-oxobutanoate + CoA → Acetyl-CoA + Glycine  (cytosol)
   Genes: WP_017824047.1
2. HSDx, EC 1.1.1.3
   L-Homoserine + NAD+ ⇌ L-Aspartate 4-semialdehyde + H+ + NADH  (cytosol)
   Genes: WP_017823890.1

Channel-type facilitator
1. Potassium transport out via proton antiport (Kt3r)
   Potassium [cytosol] + H+ [extracellular space] → H+ [cytosol] + Potassium [extracellular space]
   Genes: WP_017823398.1 or WP_017823399.1 or WP_042343549.1

Laminarine Metabolism
1. Laminaribiase (LMN2)
   H2O + Laminaribiose → 2 D-Glucose  (cytosol)
   Genes: WP_017823057.1 or WP_017824829.1

1 2 Propanediol Catabolism
1. Methylmalonate-semialdehyde dehydrogenase (propanol) (MMSAD2), EC 1.2.1.87
   CoA + NAD+ + Propanal ⇌ H+ + NADH + Propanoyl-CoA  (cytosol)

Inositol Metabolism
1. Methylmalonate-semialdehyde dehydrogenase (malonic semialdehyde) (MMSAD3), EC 1.2.1.27
   CoA + Malonate semialdehyde + NAD+ → Acetyl-CoA + CO2 + NADH  (cytosol)
   Genes: WP_017823439.1

Sugar Metabolism
1. MOTS
   Maltoheptaose → Maltooligosyltrehalose  (cytosol)
2. MOTH
   H2O + Maltooligosyltrehalose → Maltopentaose + Trehalose  (cytosol)
   Genes: WP_017823718.1

Sulfur metabolism
1. MSHAMID
   H2O + Bimane conjugated mycothiol (mtb) → 1D-myo-inositol 2-deoxy-D-glucopyranoside + Acetyl-cystine-bimane  (cytosol)
   Genes: WP_017824579.1
2. Mycothiol synthase (MSHS)
   Acetyl-CoA + Cys-1D-myo-inositol 2-deoxy-D-glucopyranoside → CoA + Mycothiol (reduced)  (cytosol)
   Genes: WP_017824339.1

Nicotinate and nicotinamide metabolism
1. NAPRTase (NAPRT), EC 2.4.2.11
   H+ + Nicotinate + 5-Phospho-alpha-D-ribose 1-diphosphate → Nicotinate D-ribonucleotide + Diphosphate  (cytosol)
   Genes: WP_017824217.1

Other
1. Ammomnium proton dissociation (NH3c)
   H+ + Ammonia ⇌ Ammonium  (cytosol)
   Genes: none (spontaneous)

NAD Metabolism
1. Nicotinamide ribonucleotide phosphohydrolase (NMNHYD), EC 3.1.3.5
   H2O + NMN → Phosphate + N Ribosylnicotinamide C11H15N2O5  (cytosol)
2. Purine nucleoside phosphorylase (PNP), EC 2.4.2.1
   Phosphate + N Ribosylnicotinamide C11H15N2O5 ⇌ H+ + Nicotinamide + Alpha-D-Ribose 1-phosphate  (cytosol)
   Genes: WP_017822911.1

Biomass and maintenance functions
1. Nucleoside-triphosphatase (ATP) (NTP1), EC 3.6.4.9
   ATP + H2O → ADP + H+ + Phosphate  (cytosol)
   Genes: WP_017823305.1 or WP_017824033.1 or WP_042342734.1
2. ATP maintenance requirement (ATPM), EC 3.6.1.15, 3.6.1.3, 3.6.1.5
   ATP + H2O → ADP + H+ + Phosphate  (cytosol)
   Genes: none (spontaneous)

Gluconeogenesis
1. Pyruvate dehydrogenase (lipoamide) (PDHa), EC 1.2.4.1
   H+ + Pyruvate + Lipoamide → CO2 + S-Acetyldihydrolipoamide  (cytosol)
   Genes: WP_017824363.1 and WP_017824364.1
2. Pyruvate dehydrogenase (dihydrolipoamide) reversible (PDHbr), EC 2.3.1.12
   CoA + S-Acetyldihydrolipoamide ⇌ Acetyl-CoA + Dihydrolipoamide  (cytosol)

Respiration
1. Polyphosphate kinase (PPK2r)
   ATP + Diphosphate → ADP + Inorganic triphosphate  (cytosol)
   Genes: WP_017824670.1
2. Polyphosphate kinase (PPKr)
   ATP + Phosphate → ADP + Diphosphate  (cytosol)
   Genes: WP_017824670.1

CoA Biosynthesis
1. 4'-Phosphopantothenate:L-cysteine ligase (PPNCL3), EC 6.3.2.5
   D-4'-Phosphopantothenate + ATP + L-Cysteine → N-((R)-4-Phosphopantothenoyl)-L-cysteine + AMP + H+ + Diphosphate  (cytosol)
   Genes: WP_017823611.1

Vitamin B6 metabolism
1. Pyridoxine oxidase (PYDXNO), EC 1.4.3.5
   O2 + Pyridoxine → Hydrogen peroxide + Pyridoxal  (cytosol)
   Genes: WP_017823005.1

Pyridoxine Metabolism
1. Pyridoxal oxidase (PYDXO), EC 1.4.3.5
   2 Hydrogen peroxide + Pyridoxamine → 2 H2O + Ammonium + 0.5 O2 + Pyridoxal  (cytosol)
   Genes: WP_017823005.1

Raffinose Metabolism
1. Raffinose hydrolyzing enzyme (RAFH), EC 3.2.1.26
   H2O + Raffinose → D-Fructose + Melibiose  (cytosol)
   Genes: WP_017823017.1

Secondary transporters
1. D sorbitol transport in via proton symport (SBTt2)
   H+ [extracellular space] + D-Sorbitol [extracellular space] → H+ [cytosol] + D-Sorbitol [cytosol]

Cofactor Metabolism
1. SHCHCS
   Isochorismate + Succinic semialdehyde → 2-Succinyl-6-hydroxy-2,4-cyclohexadiene-1-carboxylate + Pyruvate  (cytosol)
   Genes: WP_017824483.1
2. SHCHF2
   Fe2+ + Sirohydrochlorin 2 → 2 H+ + Siroheme  (cytosol)
   Genes: WP_017824171.1

Oxidoreduction of electron transfer metabolites
1. Succinyl-coA reductase (NADPH) (SSCOARy), EC 1.2.1.76
   H+ + NADPH + Succinyl-CoA ⇌ CoA + NADP+ + Succinic semialdehyde  (cytosol)
   Genes: WP_017824966.1

SUCC transport
1. Succinate transport via ABC system (SUCCabc)
   ATP [cytosol] + H2O [cytosol] + Succinate [extracellular space] → ADP [cytosol] + H+ [cytosol] + Phosphate [cytosol] + Succinate [cytosol]
   Genes: WP_017823096.1

Photosynthesis
1. Succinate dehydrogenase (periplasm) (SUCDpp_syn)
   Succinate [cytosol] + Plastoquinone [periplasm] → Fumarate [cytosol] + Plastoquinol [periplasm]

SUC transport
1. Sucrose transport in via ABC transport (SUCRabc)
   ATP [cytosol] + H2O [cytosol] + Sucrose [extracellular space] → ADP [cytosol] + H+ [cytosol] + Phosphate [cytosol] + Sucrose [cytosol]

Cofactor and Prosthetic Group Metabolism
1. Hydrogen peroxide reductase (thioredoxin) (THIORDXi), EC 1.11.1.16
   Hydrogen peroxide + Reduced thioredoxin → 2 H2O + Oxidized thioredoxin  (cytosol)
   Genes: WP_017823694.1 and WP_017824972.1

Thiamine metabolism
1. Thiaminase (TMN), EC 3.5.99.2
   H2O + Thiamin → 4-Amino-5-hydroxymethyl-2-methylpyrimidine + 4-Methyl-5-(2-hydroxyethyl)-thiazole + H+  (cytosol)
   Genes: WP_017823786.1 or WP_017824196.1

Tryptophan metabolism
1. Tryptophan transaminase (TRPTA), EC 2.6.1.27
   2-Oxoglutarate + L-Tryptophan ⇌ L-Glutamate + Indolepyruvate  (cytosol)
   Genes: WP_083871852.1

Nucleotides and nucleic acids
1. Uricase (URIC), EC 1.7.3.3
   2 H2O + O2 + Urate → Allantoin + CO2 + Hydrogen peroxide  (cytosol)

Xylan Metabolism
1. Exo-xylosidase (XYLOS2)
   2 H2O + Xylotriose ⇌ 3 D-Xylose  (cytosol)
   Genes: WP_017823057.1 or WP_017824829.1
2. Exo-xylosidase (XYLOS3)
   H2O + Xylobiose ⇌ 2 D-Xylose  (cytosol)
   Genes: WP_017823057.1 or WP_017824829.1